Haecon_GEMv0.1 (haecon-GEM), a genome-scale metabolic model of Haemonchus contortus: subsystems with one or two reactions

Fatty acid desaturation (odd-chain)
- H+ + heptadecanoyl-CoA + NADPH + O2 -> (10Z)-heptadecenoyl-CoA + 2 H2O + NADP+ in the cytosol. MAR02288 (EC 1.14.19.1), encoded by V3C99_007524.
- H+ + heptadecanoyl-CoA + NADPH + O2 -> 9-heptadecenoyl-CoA + 2 H2O + NADP+ in the cytosol. MAR02289 (EC 1.14.19.1), encoded by V3C99_007524.

Beta oxidation of odd-chain fatty acids (peroxisomal)
- 10 CoA + 10 FAD + 10 H2O + 10 NAD+ + tricosanoyl-CoA -> 10 acetyl-CoA + 10 FADH2 + 10 H+ + 10 NADH + propanoyl-CoA in the peroxisome. MAR03056, no gene assigned. PMID 16756494.

Cholesterol biosynthesis 2
- 5alpha-cholesta-7,24-dien-3beta-ol + H+ + NADPH -> lathosterol + NADP+ in the cytosol. lanosterol D24-reductase (EC 1.3.1.72), encoded by V3C99_011012. PMID 7946524.
- H+ + NADPH + provitamin D3 -> cholesterol + NADP+ in the cytosol. cholesterol:NADP+ delta7-oxidoreductase (EC 1.3.1.21), encoded by ENSG00000172893. PMID 15670717, 7946524, 9465114.

Glyoxylate and dicarboxylate metabolism
- 2 H2O2 -> 2 H2O + O2 in the peroxisome. hydrogen-peroxide:hydrogen-peroxide oxidoreductase (EC 1.11.1.6), encoded by V3C99_013368. PMID 12054464, 1657986.

Alkaloids biosynthesis
- ecgonine <-> Pseudoecgonine in the endoplasmic reticulum. Ecgonine Isomerase, Endoplasmatic Reticulum, no gene assigned. PMID 8572717.
- ATP + CoA + H+ + Pseudoecgonine -> AMP + PPi + Pseudoecgonyl Coenzyme A in the endoplasmic reticulum. Pseudoecgonine Coenzyme A Transferase, Endoplasmatic Reticulum, no gene assigned. PMID 8572717.

Vitamin C metabolism
- 2 H2O + NAD+ + D-glucurono-6,3-lactone -> 3 H+ + NADH + D-glucarate in the mitochondria. D-Glucuronolactone:NAD+ Oxidoreductase, Mitochondrial (EC 1.5.1.12), encoded by V3C99_012772 or V3C99_013685. PMID 3779687.
- monodehydroascorbate -> dehydroascorbic acid + H+ in the cytosol. MAR03265 (EC 1.1.1.188), no gene assigned. PMID 11160563.

Urea cycle
- 4-aminobutanal <-> 1-pyrroline + H2O in the cytosol. MAR02527, no gene assigned. PMID 10047787, 7040832.

Triacylglycerol synthesis
- acylglycerone-phosphate + H+ + NADPH -> NADP+ + Lysophosphatidic Acid in the peroxisome. Acyl-DHAP Reductase (EC 1.1.1.101), no gene assigned. PMID 23026158, 15376627.

Hippurate metabolism
- ATP + CoA + benzoate -> AMP + PPi + Benzoyl Coenzyme A in the mitochondria. Benzoyl Coenzyme A Formation, no gene assigned. PMID 20849615, 23342949.
- glycine + Benzoyl Coenzyme A -> CoA + H+ + hippurate in the mitochondria. Hippurate (Benzoylglycinate) Formation, no gene assigned. PMID 20849615, 23342949.

Heme degradation
- bilirubin + UDP-glucuronate <-> bilirubin-monoglucuronoside + UDP in the cytosol. UDP-Glucuronosyltransferase 1-10 Precursor, Cytosol, no gene assigned. PMID 21749716.

octane oxidation
- H2O + NAD+ + octanal -> 2 H+ + NADH + octanoic acid in the cytosol. MAR20017 (EC 1.2.1.3, 1.2.1.48, 1.2.1.5), encoded by V3C99_016653.
- H2O + NAD+ + octanal -> 2 H+ + NADH + octanoic acid in the endoplasmic reticulum. MAR20061 (EC 1.2.1.3, 1.2.1.48, 1.2.1.5), encoded by V3C99_016653.

Toluene degradation
- H2O + NADP+ + benzaldehyde -> benzoate + 2 H+ + NADPH in the cytosol. MAR20038 (EC 1.2.1.7), encoded by V3C99_016653.
- H2O + NAD+ + benzaldehyde -> benzoate + 2 H+ + NADH in the cytosol. MAR20039 (EC 1.2.1.28), encoded by V3C99_016653.

Insect hormone biosynthesis
- H2O + NAD+ + 2-trans,6-trans-farnesal -> 2 H+ + NADH + (2E,6E)-farnesoate in the endoplasmic reticulum. MAR20064 (EC 1.2.1.94), encoded by V3C99_016653.
- 2-trans,6-trans-farnesal + H2O + NAD+ -> 2 H+ + NADH + (2E,6E)-farnesoate in the cytosol. MAR20065 (EC 1.2.1.94), encoded by V3C99_016653.

Fatty acid degradation
- 4-oxoretinol + NAD+ -> H+ + NADH + all-trans-4-oxoretinal in the cytosol. MAR20068, encoded by V3C99_015227.

Pentose Phosphate Pathway
- H2O + sedoheptulose-1,7-bisphosphate -> Pi + sedoheptulose-7-phosphate in the cytosol. MAR20070 (EC 3.1.3.11), encoded by V3C99_017303. PMID 6998788. https://doi.org/10.1007/BF02702726